One subsystem of Cryptococcus neoformans var. grubii H99 (sysyboom/iCNG99), a genome-scale metabolic model of Cryptococcus neoformans: 25 reactions and 20 genes.

reaction | equation | compartment | EC | gene rule | PMID
5-fluorodeoxyuridine-triphosphate diphosphohydrolase | H2O + 5-Fluorodeoxyuridine triphosphate => 2 H+ + Diphosphate + 5-Fluorodeoxyuridine monophosphate | nucleus | 3.6.1.23 | CNAG_06141 or CNAG_05301 | -
capecitabine hydrolase | H2O + Capecitabine => CO2 + 5'-Deoxy-5-fluorocytidine + 1-Pentanol | extracellular | 3.1.1.1 | CNAG_04869 | -
N-acetylisoniazid amidohydrolase | N-Acetylisoniazid + H2O => Isonicotinic acid + H+ + Acetylhydrazine | extracellular | 3.1.1.1, 3.5.1.- | CNAG_04869 | -
isoniazid amidohydrolase | Isoniazid + H2O => Isonicotinic acid + Hydrazine | extracellular | 3.1.1.1, 3.5.1.- | CNAG_04869 | -
rxn12028 | Irinotecan + H2O => SN-38 + H+ + 1,4'-Bipiperidine-1'-carboxylic acid | extracellular | 3.1.1.1 | CNAG_04869 | -
rxn12030 | NPC + H2O => SN-38 + H+ + 4-Amino-1-piperidinecarboxylic acid | extracellular | 3.1.1.1 | CNAG_04869 | -
ATP:5-fluorouridine-diphosphate phosphotransferase | ATP + 5-Fluorouridine diphosphate => ADP + 5-Fluorouridine triphosphate | mitochondria | 2.7.4.6 | CNAG_04577 or CNAG_02285 | -
ATP:5-fluorodeoxyuridine-diphosphate phosphotransferase | ATP + 5-Fluorodeoxyuridine diphosphate => ADP + 5-Fluorodeoxyuridine triphosphate | mitochondria | 2.7.4.6 | CNAG_04577 or CNAG_02285 | -
5-fluorodeoxyuridine-triphosphate diphosphohydrolase | H2O + 5-Fluorodeoxyuridine triphosphate => 2 H+ + Diphosphate + 5-Fluorodeoxyuridine monophosphate | mitochondria | 3.6.1.23 | CNAG_06141 or CNAG_05301 | -
ATP:5-fluorouridine 5'-phosphotransferase | ATP + 5-Fluorouridine => H+ + ADP + 5-Fluorouridine monophosphate | cytoplasm | 2.7.1.48 | CNAG_03367 | -
ATP:5-fluorouridine-monophosphate phosphotransferase | H+ + ATP + 5-Fluorouridine monophosphate => ADP + 5-Fluorouridine diphosphate | cytoplasm | 2.7.4.14 | CNAG_05935 | -
ATP:5-fluorouridine-diphosphate phosphotransferase | ATP + 5-Fluorouridine diphosphate => ADP + 5-Fluorouridine triphosphate | cytoplasm | 2.7.4.6 | CNAG_04577 or CNAG_02285 | -
5-fluorodeoxyuridine-diphosphate:thioredoxin-disulfide 2'-oxidoreductase | Thioredoxin + 5-Fluorouridine diphosphate => Thioredoxin disulfide + H2O + 5-Fluorodeoxyuridine diphosphate | cytoplasm | 1.17.4.1 | CNAG_02663 or CNAG_02208 or CNAG_01915 | -
ATP:5-fluorodeoxyuridine-diphosphate phosphotransferase | ATP + 5-Fluorodeoxyuridine diphosphate => ADP + 5-Fluorodeoxyuridine triphosphate | cytoplasm | 2.7.4.6 | CNAG_04577 or CNAG_02285 | -
5-fluorodeoxyuridine-triphosphate diphosphohydrolase | H2O + 5-Fluorodeoxyuridine triphosphate => 2 H+ + Diphosphate + 5-Fluorodeoxyuridine monophosphate | cytoplasm | 3.6.1.23 | CNAG_06141 or CNAG_05301 | -
ATP:5-fluorodeoxyuridine-monophosphate phosphotransferase | H+ + ATP + 5-Fluorodeoxyuridine monophosphate => ADP + 5-Fluorodeoxyuridine diphosphate | cytoplasm | 2.7.4.14 | CNAG_05935 | -
ATP:5-fluorouridine 5'-phosphotransferase | ATP + 5-Fluorouridine => H+ + ADP + 5-Fluorouridine monophosphate | nucleus | 2.7.1.48 | CNAG_03367 | -
5-fluorouridine monophosphate:diphosphate phospho-alpha-D-ribosyl-transferase | 5-Phospho-alpha-D-ribose 1-diphosphate + 5-FU => Diphosphate + 5-Fluorouridine monophosphate | cytoplasm | 2.4.2.10 | CNAG_03196 or CNAG_04961 | -
5'-deoxy-5-fluorocytidine aminohydrolase | H2O + H+ + 5'-Deoxy-5-fluorocytidine => Ammonia + 5'-Deoxy-5-fluorouridine | cytoplasm | 3.5.4.5 | CNAG_02881 | -
R11905_c | Hepatotoxins + Glutathione => R-S-Glutathione | cytoplasm | 2.5.1.18 | CNAG_01874 or CNAG_04110 or CNAG_00921 or CNAG_06238 | -
R11905_er | Hepatotoxins + Glutathione => R-S-Glutathione | endoplasmic reticulum | 2.5.1.18 | CNAG_01874 or CNAG_04110 or CNAG_00921 or CNAG_06238 | -
R11905_m | Hepatotoxins + Glutathione => R-S-Glutathione | mitochondria | 2.5.1.18 | CNAG_01874 or CNAG_04110 or CNAG_00921 or CNAG_06238 | -
inosine triphosphate pyrophosphatase | H2O + 6-Mercaptopurine ribonucleoside triphosphate => 2 H+ + Diphosphate + 6-Thioinosine-5'-monophosphate | cytoplasm | 3.6.1.66 | CNAG_00316 | -
6-thioinosine 5'-monophosphate:NAD+ oxidoreductase | NAD+ + H2O + 6-Thioinosine-5'-monophosphate => NADH + H+ + 6-Thioxanthine 5'-monophosphate | cytoplasm | 1.1.1.205 | CNAG_00441 | -
6-thioxanthine 5'-monophosphate:L-glutamine amido-ligase (AMP-forming) | L-Glutamine + H2O + ATP + 6-Thioxanthine 5'-monophosphate => L-Glutamate + H+ + Diphosphate + AMP + 6-Thioguanosine monophosphate | cytoplasm | 6.3.5.2 | CNAG_01877 | -

Subsystem: Drug metabolism - other enzymes